MapMan bin: Chromatin organisation > post-translational histone modification > histone methylation > arginine methylation > histone methylase *(PRMT1)
Species: Solanum tuberosum
Database: MapMan bin assignment (Mercator4 v7, UniTato)
Identifier: 11.3.1.2.1
Parent bin: Chromatin organisation > post-translational histone modification > histone methylation > arginine methylation

Genes assigned to this bin (2):
- Soltu.DM.07G010700
- Soltu.DM.12G025750
